Organism: Lonicera japonica
Source: MapMan bin assignment (PLAZA 5.0)

Genes assigned to this bin (1):
- Lj2C425T5

MapMan bin: Coenzyme metabolism > iron-sulfur cluster assembly machinery > mitochondrial ISC system > assembly phase > cysteine desulfurase (NFS1)
Identifier: 7.11.2.1.1
Parent bin: Coenzyme metabolism > iron-sulfur cluster assembly machinery > mitochondrial ISC system > assembly phase
